Alternate Carbon Metabolism in Pediococcus argentinicus DSM 23026
Subsystem of EMBL GEMs Pediococcus argentinicus DSM 23026, a genome-scale metabolic model of Pediococcus argentinicus DSM 23026. It holds 57 reactions and 40 genes.
The model file names no subsystems; reactions are grouped by the subsystem or pathway that their identifiers have in BiGG, VMH, KEGG or MetaCyc, so a group may be only a fragment of its pathway.

reaction | equation | compartment | EC | gene rule | PMID
2DGLCNRx: 2-dehydro-D-gluconate reductase (NADH) | H+ + Nicotinamide adenine dinucleotide - reduced + 2-Dehydro-D-gluconate -> D-Gluconate + Nicotinamide adenine dinucleotide | cytosol | - | WP_057799420.1 or WP_057800017.1 | -
5DGLCNR: 5-dehydro-D-gluconate reductase | 5-Dehydro-D-gluconate + H+ + Nicotinamide adenine dinucleotide phosphate - reduced <-> D-Gluconate + Nicotinamide adenine dinucleotide phosphate | cytosol | 1.1.1.69 | WP_057799043.1 | -
GNK: Gluconokinase | ATP + D-Gluconate -> 6-Phospho-D-gluconate + ADP + H+ | cytosol | 2.7.1.12 | WP_057797777.1 | -
2DGLCNRy: 2-dehydro-D-gluconate reductase (NADPH) | H+ + Nicotinamide adenine dinucleotide phosphate - reduced + 2-Dehydro-D-gluconate -> D-Gluconate + Nicotinamide adenine dinucleotide phosphate | cytosol | 1.1.1.215 | WP_057799420.1 or WP_057800017.1 | -
AB6PGH: Arbutin 6-phosphate glucohydrolase | Arbutin 6-phosphate + H2O -> D-Glucose 6-phosphate + Hydroquinone | cytosol | 3.2.1.86 | WP_057799071.1 | -
PGMT: Phosphoglucomutase | D-Glucose 1-phosphate <-> D-Glucose 6-phosphate | cytosol | 5.4.2.5 | WP_057798167.1 | -
TRE6PS: Alpha,alpha-trehalose-phosphate synthase (UDP-forming) | D-Glucose 6-phosphate + UDPglucose -> H+ + Alpha,alpha'-Trehalose 6-phosphate + UDP | cytosol | 2.4.1.15 | - | -
TRE6PH: Trehalose-6-phosphate hydrolase | H2O + Alpha,alpha'-Trehalose 6-phosphate -> D-Glucose 6-phosphate + D-Glucose | cytosol | 3.2.1.93 | WP_057797996.1 or WP_057798104.1 or WP_057798898.1 | -
ADNUC: Adenosine hydrolase | Adenosine + H2O -> Adenine + D-Ribose | cytosol | 3.2.2.8 | WP_057798078.1 | -
RBK: Ribokinase | ATP + D-Ribose -> ADP + H+ + Alpha-D-Ribose 5-phosphate | cytosol | 2.7.1.15 | WP_057799949.1 | -
R5PP: Ribose 5-phosphate phosphatase | H2O + Alpha-D-Ribose 5-phosphate -> Phosphate + D-Ribose | cytosol | - | WP_057798714.1 | -
ALCD19: Alcohol dehydrogenase (glycerol) | D-Glyceraldehyde + H+ + Nicotinamide adenine dinucleotide - reduced <-> Glycerol + Nicotinamide adenine dinucleotide | cytosol | 1.1.1.72 | - | -
GLYK: Glycerol kinase | ATP + Glycerol -> ADP + Glycerol 3-phosphate + H+ | cytosol | 2.7.1.30 | WP_057798488.1 | -
G3PD2: Glycerol-3-phosphate dehydrogenase (NADP) | Glycerol 3-phosphate + Nicotinamide adenine dinucleotide phosphate <-> Dihydroxyacetone phosphate + H+ + Nicotinamide adenine dinucleotide phosphate - reduced | cytosol | 1.1.1.94 | WP_057798316.1 | -
TGBPA: Tagatose-bisphosphate aldolase | D-Tagatose 1,6-biphosphate <-> Dihydroxyacetone phosphate + Glyceraldehyde 3-phosphate | cytosol | 4.1.2.40 | WP_057798856.1 | -
G3PT: Glycerol-3-phosphatase | Glycerol 3-phosphate + H2O -> Glycerol + Phosphate | cytosol | 3.1.3.21 | WP_057798714.1 | -
AMANK: N-acetyl-D-mannosamine kinase | N-Acetyl-D-mannosamine + ATP -> N-Acetyl-D-mannosamine 6-phosphate + ADP + H+ | cytosol | 2.7.1.60 | WP_057798320.1 | -
AMANAPEr: N-acetylmannosamine 6-phosphate epimerase | N-Acetyl-D-mannosamine 6-phosphate <-> N-Acetyl-D-glucosamine 6-phosphate | cytosol | 5.1.3.9 | - | -
AGDC: N-acetylglucosamine-6-phosphate deacetylase | N-Acetyl-D-glucosamine 6-phosphate + H2O -> Acetate + D-Glucosamine 6-phosphate | cytosol | 3.5.1.25 | WP_057800240.1 | -
G6PDA: Glucosamine-6-phosphate deaminase | D-Glucosamine 6-phosphate + H2O -> D-Fructose 6-phosphate + Ammonium | cytosol | 3.5.99.6 | WP_057798746.1 | -
F6PP: D-fructose 6-phosphate phosphatase | D-Fructose 6-phosphate + H2O -> D-Fructose + Phosphate | cytosol | - | WP_057798714.1 | -
HEX7: Hexokinase (D-fructose:ATP) | ATP + D-Fructose -> ADP + D-Fructose 6-phosphate + H+ | cytosol | 2.7.1.4 | WP_057798900.1 | -
M1PD: Mannitol-1-phosphate 5-dehydrogenase | D-Mannitol 1-phosphate + Nicotinamide adenine dinucleotide <-> D-Fructose 6-phosphate + H+ + Nicotinamide adenine dinucleotide - reduced | cytosol | 1.1.1.17 | WP_057798794.1 | -
MAN6PI: Mannose-6-phosphate isomerase | D-Mannose 6-phosphate <-> D-Fructose 6-phosphate | cytosol | 5.3.1.8 | WP_057799684.1 | -
ARABDI: L-fucose isomerase | D Arabinose <-> D-Ribulose | cytosol | 5.3.1.3 | WP_057799187.1 | -
BGLA1: 6-phospho-beta-glucosidase | H2O + 6pgg c -> D-Glucose 6-phosphate + D-Glucose | cytosol | - | WP_057799071.1 | -
CYTDH: Cytidine hydrolase | Cytidine + H2O -> Cytosine + D-Ribose | cytosol | 3.2.2.8 | WP_057798078.1 or WP_057798304.1 | -
DDGLK: 2-dehydro-3-deoxygluconokinase | 2-Dehydro-3-deoxy-D-gluconate + ATP -> 2-Dehydro-3-deoxy-D-gluconate 6-phosphate + ADP + H+ | cytosol | 2.7.1.45 | WP_057799414.1 | -
DRBK: Deoxyribokinase | ATP + Deoxyribose -> 2-Deoxy-D-ribose 5-phosphate + ADP + H+ | cytosol | 2.7.1.15 | WP_057799949.1 | -
DRPA: Deoxyribose-phosphate aldolase | 2-Deoxy-D-ribose 5-phosphate -> Acetaldehyde + Glyceraldehyde 3-phosphate | cytosol | 4.1.2.4 | WP_057799822.1 | -
ACAFDOR: Acetaldehyde:ferredoxin oxidoreductase | Acetaldehyde + H2O + Ferredoxin (oxidized form 4:2) -> Acetate + 3 H+ + Ferredoxin (reduced form 4:2) | cytosol | - | - | -
FAO4: Fatty acid oxidation (Butanoyl-CoA ) | Butanoyl-CoA + Flavin adenine dinucleotide oxidized + H2O + Nicotinamide adenine dinucleotide -> Acetoacetyl-CoA + Flavin adenine dinucleotide reduced + H+ + Nicotinamide adenine dinucleotide - reduced | cytosol | - | - | -
FFSD: Beta-fructofuranosidase | H2O + Sucrose 6-phosphate -> D-Fructose + D-Glucose 6-phosphate | cytosol | 3.2.1.26 | WP_057798902.1 | -
FRUK: Fructose-1-phosphate kinase | ATP + D-Fructose 1-phosphate -> ADP + D-Fructose 1,6-bisphosphate + H+ | cytosol | 2.7.1.56 | WP_057798617.1 | -
GALS3: A-galactosidase (melibiose) | H2O + Melibiose -> D-Galactose + D-Glucose | cytosol | 3.2.1.22 | WP_057798916.1 | -
GALKr: Galactokinase | ATP + D-Galactose <-> ADP + Alpha-D-Galactose 1-phosphate + H+ | cytosol | 2.7.1.6 | WP_057798876.1 | -
HPYRRx: Hydroxypyruvate reductase (NADH) | H+ + Hydroxypyruvate + Nicotinamide adenine dinucleotide - reduced -> (R)-Glycerate + Nicotinamide adenine dinucleotide | cytosol | 1.1.1.81 | WP_057799420.1 or WP_057800017.1 or WP_057800339.1 or WP_057800515.1 | -
HPYRRy: Hydroxypyruvate reductase (NADPH) | H+ + Hydroxypyruvate + Nicotinamide adenine dinucleotide phosphate - reduced -> (R)-Glycerate + Nicotinamide adenine dinucleotide phosphate | cytosol | 1.1.1.81 | WP_057799420.1 or WP_057800017.1 | -
LACZpp: B-galactosidase | H2O + Lactose -> D-Galactose + D-Glucose | periplasm | 3.2.1.23 | - | -
LCADi: Lactaldehyde dehydrogenase | H2O + L-Lactaldehyde + Nicotinamide adenine dinucleotide -> 2 H+ + L-Lactate + Nicotinamide adenine dinucleotide - reduced | cytosol | 1.2.1.22 | - | -
MLTG5: Maltodextrin glucosidase (maltoheptaose) | H2O + Maltoheptaose -> D-Glucose + Maltohexaose | cytosol | 3.2.1.20 | WP_057798898.1 or WP_057798916.1 | -
MLTG4: Maltodextrin glucosidase (maltohexaose) | H2O + Maltohexaose -> D-Glucose + Maltopentaose | cytosol | 3.2.1.20 | WP_057798898.1 or WP_057798916.1 | -
MLTG3: Maltodextrin glucosidase (maltopentaose) | H2O + Maltopentaose -> D-Glucose + Maltotetraose | cytosol | 3.2.1.74 | WP_057798898.1 or WP_057798916.1 | -
MLTG2: Maltodextrin glucosidase (maltotetraose) | H2O + Maltotetraose -> D-Glucose + Maltotriose | cytosol | - | WP_057798102.1 or WP_057798898.1 or WP_057798916.1 | -
MLTG1: Maltodextrin glucosidase (maltotriose) | H2O + Maltotriose -> D-Glucose + Maltose | cytosol | 3.2.1.20 | WP_057798102.1 or WP_057798898.1 or WP_057798916.1 | -
PACCOAL: Phenylacetate-CoA ligase | ATP + Coenzyme A + Phenylacetic acid -> AMP + Phenylacetyl-CoA + Diphosphate | cytosol | 6.2.1.30 | - | -
PFK_2: Phosphofructokinase | ATP + D-Tagatose 6-phosphate -> ADP + H+ + D-Tagatose 1,6-biphosphate | cytosol | 2.7.1.56 | WP_057797542.1 | -
PGLYCP: Phosphoglycolate phosphatase | 2-Phosphoglycolate + H2O -> Glycolate + Phosphate | cytosol | 3.1.3.18 | WP_057799543.1 | -
PMANM: Phosphomannomutase | D-Mannose 1-phosphate <-> D-Mannose 6-phosphate | cytosol | 5.4.2.8 | WP_057800183.1 | -
MN6PP: Mannose 6-phosphate phosphatase | H2O + D-Mannose 6-phosphate -> D-Mannose + Phosphate | cytosol | - | WP_057798714.1 or WP_057800253.1 | -
HEX4: Hexokinase (D-mannose:ATP) | ATP + D-Mannose -> ADP + H+ + D-Mannose 6-phosphate | cytosol | 2.7.1.7 | - | -
SUCR: Sucrose hydrolyzing enzyme | H2O + Sucrose -> D-Fructose + D-Glucose | cytosol | 3.2.1.48 | WP_057798898.1 or WP_057798902.1 | -
UDPG4E: UDPglucose 4-epimerase | UDPglucose <-> UDPgalactose | cytosol | 5.1.3.2 | WP_057798375.1 or WP_057800346.1 | -
URIH: Uridine hydrolase | H2O + Uridine -> D-Ribose + Uracil | cytosol | 3.2.2.3 | WP_057798078.1 or WP_057798304.1 | -
ACCOAL: Acetate-CoA ligase (ADP-forming) | ATP + Coenzyme A + Propionate (n-C3:0) -> ADP + Phosphate + Propanoyl-CoA | cytosol | 6.2.1.13 | - | -
PTA2: Phosphate acetyltransferase | Phosphate + Propanoyl-CoA -> Coenzyme A + Propanoyl phosphate | cytosol | 2.3.1.8 | WP_057798798.1 | -
PPAKr: Propionate kinase | ADP + Propanoyl phosphate <-> ATP + Propionate (n-C3:0) | cytosol | 2.7.2.15 | WP_057798796.1 | -

Genes: WP_057799420.1, WP_057800017.1, WP_057799043.1, WP_057799071.1, WP_057798078.1, WP_057800240.1, WP_057798320.1, WP_057799187.1, WP_057798304.1, WP_057799414.1, WP_057799949.1, WP_057799822.1, WP_057798714.1, WP_057798902.1, WP_057798617.1, WP_057798316.1, WP_057798746.1, WP_057798876.1, WP_057798916.1, WP_057798488.1, WP_057797777.1, WP_057798900.1, WP_057800339.1, WP_057800515.1, WP_057798794.1, WP_057799684.1, WP_057798102.1, WP_057798898.1, WP_057800253.1, WP_057797542.1, WP_057799543.1, WP_057798167.1, WP_057800183.1, WP_057798796.1, WP_057798798.1, WP_057798856.1, WP_057797996.1, WP_057798104.1, WP_057798375.1, WP_057800346.1